One subsystem of EMBL GEMs Sediminibacillus halophilus CGMCC 1 6199, a genome-scale metabolic model of Sediminibacillus halophilus CGMCC 1 6199: 6 reactions and 3 genes.
The model file names no subsystems; reactions are grouped by the subsystem or pathway that their identifiers have in BiGG, VMH, KEGG or MetaCyc, so a group may be only a fragment of its pathway.

reaction | equation | compartment | EC | gene rule | PMID
Alpha-glucuronidase, de-branching xylan | H2O + Xylan (4 backbone units, 1 glcur side chain) ⇌ D-Glucuronate + Xylotetraose | cytosol | - | WP_074600092.1 | -
Exo-xylosidase | 3 H2O + Xylotetraose ⇌ 4 D-Xylose | cytosol | - | WP_074599973.1 | -
Exo-xylosidase | 2 H2O + Xylotriose ⇌ 3 D-Xylose | cytosol | - | WP_074599973.1 | -
Exo-xylosidase | H2O + Xylobiose ⇌ 2 D-Xylose | cytosol | - | WP_074599973.1 | -
Xylanase (endo-acting) (extracellular) | H2O + Xylan (12 backbone units, 3 glcur side chain) → Xylan (4 backbone units, 1 glcur side chain) + Xylan (8 backbone units, 2 glcur side chain) | extracellular space | - | WP_074597682.1 | -
Xylanase (endo-acting) (extracellular) | H2O + Xylan (8 backbone units, 2 glcur side chain) → 2 Xylan (4 backbone units, 1 glcur side chain) | extracellular space | - | WP_074597682.1 | -

Subsystem: Xylan Metabolism